Methionine Metabolism in Algibacter pectinivorans DSM 25730
Subsystem of EMBL GEMs Algibacter pectinivorans DSM 25730, a genome-scale metabolic model of Algibacter pectinivorans DSM 25730. It holds 17 reactions and 13 genes.
The model file names no subsystems; reactions are grouped by the subsystem or pathway that their identifiers have in BiGG, VMH, KEGG or MetaCyc, so a group may be only a fragment of its pathway.

reaction | equation | compartment | EC | gene rule | PMID
HSERTA: Homoserine O trans acetylase | Acetyl-CoA + L-Homoserine <=> CoA + O Acetyl L homoserine | cytosol | 2.3.1.31 | WP_092851042.1 | -
AHSERL2: O acetylhomoserine  thiol  lyase | Hydrogen sulfide + O Acetyl L homoserine => Acetate + H+ + L-Homocysteine | cytosol | 2.5.1.49 | WP_092851042.1 | -
AHCi: Adenosylhomocysteinase | S-Adenosyl-L-homocysteine + H2O <=> Adenosine + L-Homocysteine | cytosol | 3.3.1.1 | WP_092848776.1 | -
CYSTS: Cystathionine beta synthase | L-Homocysteine + L-Serine => L-Cystathionine + H2O | cytosol | 4.2.1.22 | WP_092850687.1 | -
CYSTGL: Cystathionine g lyase | L-Cystathionine + H2O => 2-Oxobutanoate + L-Cysteine + Ammonium | cytosol | 4.4.1.1 | - | -
SHSL1: O-succinylhomoserine lyase (L-cysteine) | L-Cysteine + O-Succinyl-L-homoserine => L-Cystathionine + H+ + Succinate | cytosol | 2.5.1.48 | WP_092851042.1 | -
METS: Methionine synthase | 5-Methyltetrahydrofolate + L-Homocysteine => H+ + L-Methionine + 5,6,7,8-Tetrahydrofolate | cytosol | 2.1.1.13 | WP_092851068.1 | -
METAT: Methionine adenosyltransferase | ATP + H2O + L-Methionine => S-Adenosyl-L-methionine + Phosphate + Diphosphate | cytosol | 2.5.1.6 | WP_092850996.1 | -
CYTOM: Cytosine 5 methyltransferase | S-Adenosyl-L-methionine + Cytosine <=> S-Adenosyl-L-homocysteine + H+ + 5-Methylcytosine | cytosol | 2.1.1.37 | - | -
METGL: Methionine g lyase | H2O + L-Methionine => 2-Oxobutanoate + Ammonium + Methanethiol | cytosol | 4.4.1.11 | WP_092851046.1 | -
METOX1s: Methionine oxidation (spontaneous) | Hydrogen peroxide + L-Methionine => H2O + L-Methionine Sulfoxide | cytosol | - | none (spontaneous) | -
METSOXR1: L-methionine-S-oxide reductase | L-Methionine Sulfoxide + Reduced thioredoxin => H2O + L-Methionine + Oxidized thioredoxin | cytosol | 1.8.4.14 | WP_092848035.1 or WP_092851475.1 or (WP_092848165.1 and WP_092851475.1) or (WP_092848612.1 and WP_092851475.1) or (WP_092851475.1 and WP_092851638.1) | -
METOX2s: Methionine oxidation 2 (spontaneous) | Hydrogen peroxide + L-Methionine => H2O + L-methionine-R-sulfoxide | cytosol | - | none (spontaneous) | -
METSOXR2: L-methionine-R-sulfoxide reductase | L-methionine-R-sulfoxide + Reduced thioredoxin => H2O + L-Methionine + Oxidized thioredoxin | cytosol | 1.8.4.14 | WP_092848035.1 or WP_092852238.1 or (WP_092848042.1 and WP_092848165.1) or (WP_092848042.1 and WP_092848612.1) or (WP_092848042.1 and WP_092851638.1) | -
METS_1: METS | 5-Methyltetrahydrofolate + L-Homocysteine => L-Methionine + 5,6,7,8-Tetrahydrofolate | cytosol | 2.1.1.13 | WP_092851068.1 | -
HSST: Homoserine O-succinyltransferase | L-Homoserine + Succinyl-CoA => CoA + O-Succinyl-L-homoserine | cytosol | 2.3.1.46 | - | -
SHSL2r: O-succinylhomoserine lyase (H2S) | Hydrogen sulfide + O-Succinyl-L-homoserine => H+ + L-Homocysteine + Succinate | cytosol | 2.5.1.48 | WP_092851042.1 | -